Carbohydrate-active enzymes of one genome, by CAZy family (locus or protein name [GenBank protein]).
Glycoside Hydrolases (GH) in 4 proteins; GlycosylTransferases (GT) in 36 proteins; Carbohydrate Esterases (CE) in 2 proteins; Carbohydrate-Binding Modules (CBM) in 2 proteins

GH25
  AWN91_004015 [WFS35494.1]
GH73+CBM50+CBM50
  AWN91_008745 [WFS34474.1]
GH97
  AWN91_000110 [WFS34756.1]
GH171
  AWN91_008075 [WFS35702.1]
GT2
  AWN91_006180 [WFS33999.1]
  AWN91_007265 [WFS34205.1]
  AWN91_007310 [WFS34214.1]
  AWN91_000930 [WFS34908.1]
  AWN91_003740 [WFS35439.1]
  AWN91_003410 [WFS35374.1]
  AWN91_000690 [WFS34864.1]
  AWN91_004785 [WFS35639.1]
  AWN91_001640 [WFS35046.1]
  AWN91_007300 [WFS34212.1]
  AWN91_001445 [WFS35007.1]
  AWN91_004305 [WFS35546.1]
  AWN91_005945 [WFS33953.1]
  AWN91_000970 [WFS34916.1]
GT4
  AWN91_000475 [WFS34823.1]
  AWN91_003710 [WFS35433.1]
  AWN91_004995 [WFS35681.1]
  AWN91_005915 (fragment) [WFS33947.1]
  AWN91_004290 [WFS35543.1]
  AWN91_003725 [WFS35436.1]
  AWN91_003720 [WFS35435.1]
  AWN91_000700 [WFS34866.1]
  AWN91_004310 [WFS35547.1]
GT5
  AWN91_008355 (fragment) [WFS34399.1]
GT19
  AWN91_003630 (LpxB) [WFS35417.1]
GT28
  AWN91_005235 (MurG) [WFS33823.1]
GT30
  AWN91_006870 [WFS34130.1]
GT32
  AWN91_007290 [WFS34210.1]
GT51
  AWN91_005995 [WFS33963.1]
  AWN91_000160 (MtgA) [WFS34765.1]
GT119
  AWN91_005240 [WFS33824.1]
  AWN91_006845 (RodA) [WFS34125.1]
GT122
  AWN91_003730 [WFS35437.1]
  AWN91_003705 [WFS35432.1]
  AWN91_006150 [WFS33993.1]
GTnc
  AWN91_008975 [WFS34518.1]
CE11
  AWN91_003055 [WFS35306.1]
CE14
  AWN91_004740 (Bshb1) [WFS35630.1]
CBM50+CBM50+CBM50
  AWN91_006615 [WFS34079.1]

The entry described above is Riemerella anatipestifer RCAD0125.